Organism: Populus trichocarpa
Source: MapMan bin assignment (PLAZA 5.0)

Genes assigned to this bin (1):
- LOC7495767 (protein OVEREXPRESSOR OF CATIONIC PEROXIDASE 3)

MapMan bin: RNA biosynthesis > transcriptional regulation > Homeobox  transcription factor superfamily > transcription factor (PINTOX)
Identifier: 15.5.3.10
Parent bin: RNA biosynthesis > transcriptional regulation > Homeobox  transcription factor superfamily
